Organism: Medicago truncatula
Source: MapMan bin assignment (PLAZA 5.0)

Genes assigned to this bin (3):
- Medtr4g074860
- Medtr4g074690
- Medtr4g079390

MapMan bin: RNA biosynthesis > RNA polymerase III-dependent transcription > TFIIIc transcription factor complex > component TFC4/Tau131
Identifier: 15.4.4.4
Parent bin: RNA biosynthesis > RNA polymerase III-dependent transcription > TFIIIc transcription factor complex
